Hopanoid biosynthesis in Rhodopirellula europaea 6C

Class: Secondary metabolite biosynthesis. Proteins placed by automatic annotation (unreviewed entries).

Other members. Genes: RE6C_02280 (M2AWH2)
